Organism: Vaccinium macrocarpon
Source: MapMan bin assignment (PLAZA 5.0)

Genes assigned to this bin (1):
- vmacro22409

MapMan bin: Photosynthesis > photophosphorylation > photosystem II > assembly > assembly factor (PsbN)
Identifier: 1.1.1.3.21
Parent bin: Photosynthesis > photophosphorylation > photosystem II > assembly
